Peptidoglycan recycling in Pseudoxanthomonas broegbernensis

Class: Cell wall biogenesis. Proteins placed by automatic annotation (unreviewed entries).

Member: anhydro-N-acetylmuramic acid kinase (EC 2.7.1.170). Genes: anmK (B1992_06575, A0A7V8K7F0)
  1,6-anhydro-N-acetyl-beta-muramate + ATP + H2O = N-acetyl-D-muramate 6-phosphate + ADP + H(+) [RHEA:24952]
Member: UDP-N-acetylmuramate L-alanyl-gamma-D-glutamyl-meso-2,6-diaminoheptanedioate ligase (EC 6.3.2.45). Genes: mpl (B1992_04760, A0A7V8GNT7)
  UDP-N-acetyl-alpha-D-muramate + L-alanyl-gamma-D-glutamyl-meso-2,6-diaminopimelate + ATP = UDP-N-acetyl-alpha-D-muramoyl-L-alanyl-gamma-D-glutamyl-meso-2,6-diaminopimelate + ADP + phosphate + H(+) [RHEA:29563]
Other members. Genes: nagZ (B1992_01290, A0A7V8K8G4)
